# Sulfur relay system - Janthinobacterium tructae
KEGG pathway jas04122
Organism: Janthinobacterium tructae (Prokaryotes > Bacteria > Betaproteobacteria > Janthinobacterium)
Genes are placed on KEGG's reference pathway by orthology. The organism may not use every step.
Class: Genetic Information Processing > Folding, sorting and degradation

## Interactions and regulation (reference wiring, genes placed by orthology)
* Key: -> activation, -| inhibition, => induced expression, =| repressed expression, --- binding, -+- dissociation, ..> indirect effect, -/- lost interaction, ... state change.
* FJQ89_10715 [iscS]/FJQ89_20055 [iscS] -> FJQ89_22225 [TST]
* FJQ89_10715 [iscS]/FJQ89_20055 [iscS] -> FJQ89_24125 [tusA]
* moaD/FJQ89_19440 [moaD] --- moeB
* moaD/FJQ89_19440 [moaD] -> moaE
* FJQ89_10715 [iscS]/FJQ89_20055 [iscS] -> moeB

## Genes
* FJQ89_10715: IscS subfamily cysteine desulfurase [K04487; EC 2.8.1.7]
* FJQ89_20055: aminotransferase class V-fold PLP-dependent enzyme [K04487; EC 2.8.1.7]
* FJQ89_22225: sulfurtransferase [K01011; EC 2.8.1.1, 2.8.1.2]
* FJQ89_24125: sulfurtransferase TusA family protein [K04085; EC 2.8.1.-]
* mnmA (FJQ89_16515): tRNA 2-thiouridine(34) synthase MnmA [K00566; EC 2.8.1.13]
* moaE (FJQ89_27850): molybdopterin synthase catalytic subunit MoaE [K03635; EC 2.8.1.12]
* moaA (FJQ89_03485): GTP 3',8-cyclase MoaA [K03639; EC 4.1.99.22]
* moaA (FJQ89_12775): GTP 3',8-cyclase MoaA [K03639; EC 4.1.99.22]
* moaD (FJQ89_03880): molybdopterin converting factor subunit 1 [K03636]
* FJQ89_19440: MoaD/ThiS family protein [K03636]
* moeB (FJQ89_19670): molybdopterin-synthase adenylyltransferase MoeB [K21029; EC 2.7.7.80]
* moaC (FJQ89_15710): cyclic pyranopterin monophosphate synthase MoaC [K03637; EC 4.6.1.17]
* FJQ89_15230: molybdopterin adenylyltransferase [K03831; EC 2.7.7.75]
* thiS (FJQ89_22145): sulfur carrier protein ThiS [K03154]
